MapMan bin: Protein homeostasis > proteolysis > serine-type peptidase activities > S8-class protease (subtilisin) families > protease (SBT6.1)
Species: Digitaria exilis
Database: MapMan bin assignment (PLAZA 5.0)
Identifier: 19.4.2.1.6
Parent bin: Protein homeostasis > proteolysis > serine-type peptidase activities > S8-class protease (subtilisin) families

Genes assigned to this bin (2):
- Dexi4A01G0004770
- Dexi4B01G0006150
